Amino sugar and nucleotide sugar metabolism - Qipengyuania soli
KEGG pathway qso00520
Organism: Qipengyuania soli (Prokaryotes > Bacteria > Alphaproteobacteria > Qipengyuania)
Projected from a reference pathway through KEGG orthologs, so not all of it need apply to this organism.
Class: Metabolism > Glycan biosynthesis and metabolism

## UDP-MurNAc biosynthesis, Fru-6P => UDP-MurNAc (module M00995, complete in this genome)
1) D-Fructose 6-phosphate => D-Glucosamine 6-phosphate. L-Glutamine + D-Fructose 6-phosphate <=> L-Glutamate + D-Glucosamine 6-phosphate (R00768, EC 2.6.1.16). Catalysed by glutamine---fructose-6-phosphate transaminase (isomerizing): glmS (IRL76_02865).
2) D-Glucosamine 6-phosphate <=> alpha-D-Glucosamine 1-phosphate. alpha-D-Glucosamine 1-phosphate <=> D-Glucosamine 6-phosphate (R02060, EC 5.4.2.10). Catalysed by phosphoglucosamine mutase: IRL76_10370.
3) alpha-D-Glucosamine 1-phosphate => N-Acetyl-alpha-D-glucosamine 1-phosphate. Acetyl-CoA + alpha-D-Glucosamine 1-phosphate <=> CoA + N-Acetyl-alpha-D-glucosamine 1-phosphate (R05332, EC 2.3.1.157). Catalysed by bifunctional UDP-N-acetylglucosamine pyrophosphorylase / glucosamine-1-phosphate N-acetyltransferase: glmU (IRL76_08605).
4) N-Acetyl-alpha-D-glucosamine 1-phosphate => UDP-N-acetyl-alpha-D-glucosamine. UTP + N-Acetyl-alpha-D-glucosamine 1-phosphate <=> Diphosphate + UDP-N-acetyl-alpha-D-glucosamine (R00416, EC 2.7.7.23). Catalysed by bifunctional UDP-N-acetylglucosamine pyrophosphorylase / glucosamine-1-phosphate N-acetyltransferase: glmU.
5) UDP-N-acetyl-alpha-D-glucosamine => UDP-N-acetyl-3-(1-carboxyvinyl)-D-glucosamine. Phosphoenolpyruvate + UDP-N-acetyl-alpha-D-glucosamine <=> UDP-N-acetyl-3-(1-carboxyvinyl)-D-glucosamine + Orthophosphate (R00660, EC 2.5.1.7). Catalysed by UDP-N-acetylglucosamine 1-carboxyvinyltransferase: murA (IRL76_13490).
6) UDP-N-acetyl-3-(1-carboxyvinyl)-D-glucosamine => UDP-N-acetylmuramate. UDP-N-acetylmuramate + NAD+ <=> UDP-N-acetyl-3-(1-carboxyvinyl)-D-glucosamine + NADH + H+ (R03191, EC 1.3.1.98). Catalysed by UDP-N-acetylmuramate dehydrogenase: murB (IRL76_02135). Alternatively: UDP-N-acetylmuramate + NADP+ <=> UDP-N-acetyl-3-(1-carboxyvinyl)-D-glucosamine + NADPH + H+ (R03192, EC 1.3.1.98). Catalysed by UDP-N-acetylmuramate dehydrogenase: murB.

## GDP-Man biosynthesis, Fru-6P => GDP-Man (module M01000, complete in this genome)
1) D-Fructose 6-phosphate <=> D-Mannose 6-phosphate. D-Mannose 6-phosphate <=> D-Fructose 6-phosphate (R00772, EC 5.3.1.8). Catalysed by mannose-6-phosphate isomerase: IRL76_07205; mannose-1-phosphate guanylyltransferase / mannose-6-phosphate isomerase: IRL76_07200.
2) D-Mannose 6-phosphate <=> D-Mannose 1-phosphate (R01818, EC 5.4.2.8). Catalysed by phosphomannomutase: IRL76_12250.
3) D-Mannose 1-phosphate <=> GDP-mannose. GTP + D-Mannose 1-phosphate <=> Diphosphate + GDP-mannose (R00885, EC 2.7.7.13). Catalysed by mannose-1-phosphate guanylyltransferase / mannose-6-phosphate isomerase: IRL76_07200.

## UDP-Gal biosynthesis, Gal => UDP-Gal (module M00554, complete in this genome)
1) alpha-D-Galactose => alpha-D-Galactose 1-phosphate. ATP + alpha-D-Galactose <=> ADP + alpha-D-Galactose 1-phosphate (R01092, EC 2.7.1.6). Catalysed by galactokinase: galK (IRL76_00825).
2) alpha-D-Galactose 1-phosphate <=> UDP-alpha-D-galactose. UDP-glucose + alpha-D-Galactose 1-phosphate <=> D-Glucose 1-phosphate + UDP-alpha-D-galactose (R00955, EC 2.7.7.12). Catalysed by UDPglucose--hexose-1-phosphate uridylyltransferase: IRL76_00820.

## UDP-GlcA/GalA biosynthesis, UDP-Glc => UDP-GlcA => UDP-GalA (module M00999, complete in this genome)
1) UDP-glucose => UDP-glucuronate. UDP-glucose + H2O + 2 NAD+ <=> UDP-glucuronate + 2 NADH + 2 H+ (R00286, EC 1.1.1.22). Catalysed by UDPglucose 6-dehydrogenase: IRL76_07415.
2) UDP-glucuronate <=> UDP-D-galacturonate (R01385, EC 5.1.3.6). Catalysed by UDP-glucuronate 4-epimerase: IRL76_07410.

## UDP-Glc biosynthesis, Glc => UDP-Glc (module M00549, partly present)
1) alpha-D-Glucose => alpha-D-Glucose 6-phosphate. ATP + alpha-D-Glucose <=> ADP + alpha-D-Glucose 6-phosphate (R01786, EC 2.7.1.2). Catalysed by glucokinase: glk (IRL76_01315).
2) alpha-D-Glucose 6-phosphate <=> D-Glucose 1-phosphate. Reaction R00959. No gene is listed for this step.
3) D-Glucose 1-phosphate <=> UDP-glucose. UTP + D-Glucose 1-phosphate <=> Diphosphate + UDP-glucose (R00289, EC 2.7.7.9). Catalysed by UTP--glucose-1-phosphate uridylyltransferase: galU (IRL76_13485).

## UDP-MurNAc biosynthesis, anhMurNAc => UDP-MurNAc (module M00996, partly present)
1) 1,6-Anhydro-N-acetyl-beta-muramate => N-Acetylmuramic acid 6-phosphate. Reaction R12755. No gene is listed for this step.
2) N-Acetylmuramic acid 6-phosphate => N-Acetylmuramate. Reaction R11785. No gene is listed for this step.
3) N-Acetylmuramate => N-Acetylmuramic acid alpha-1-phosphate. N-Acetylmuramate + ATP <=> N-Acetylmuramic acid alpha-1-phosphate + ADP (R11024, EC 2.7.1.221). Catalysed by N-acetylmuramate 1-kinase: IRL76_04420.
4) N-Acetylmuramic acid alpha-1-phosphate => UDP-N-acetylmuramate. N-Acetylmuramic acid alpha-1-phosphate + UTP <=> UDP-N-acetylmuramate + Diphosphate (R11025, EC 2.7.7.99). Catalysed by N-acetyl-alpha-D-muramate 1-phosphate uridylyltransferase: IRL76_04425.

## Further reactions
UDP-glucose <=> UDP-alpha-D-galactose (R00291, EC 5.1.3.2). Catalysed by UDP-glucose 4-epimerase: galE (IRL76_10810).
UDP-N-acetyl-alpha-D-glucosamine <=> UDP-N-acetyl-D-mannosamine (R00420, EC 5.1.3.14). Catalysed by UDP-N-acetylglucosamine 2-epimerase (non-hydrolysing): wecB (IRL76_12540).
N-Acetyl-D-glucosamine => N-Acetyl-alpha-D-glucosamine 1-phosphate. N-Acetyl-D-glucosamine + ATP <=> N-Acetyl-alpha-D-glucosamine 1-phosphate + ADP (R08968, EC 2.7.1.162, 2.7.1.-). Catalysed by N-acetylmuramate 1-kinase: IRL76_04420.
Chitobiose => N-Acetyl-D-glucosamine. Chitobiose + H2O <=> 2 N-Acetyl-D-glucosamine (R00022, EC 3.2.1.52). Catalysed by beta-N-acetylhexosaminidase: nagZ (IRL76_01905).
alpha-D-Glucose 6-phosphate <=> beta-D-Fructose 6-phosphate (R02740, EC 5.3.1.9). Catalysed by glucose-6-phosphate isomerase: pgi (IRL76_08005).
alpha-D-Glucose 6-phosphate <=> D-Fructose 6-phosphate (R13199, EC 5.3.1.9). Catalysed by glucose-6-phosphate isomerase: pgi.
D-Mannose => D-Mannose 6-phosphate. Protein N(pi)-phospho-L-histidine + D-Mannose <=> Protein histidine + D-Mannose 6-phosphate (R02630, EC 2.7.1.191). Catalysed by mannose PTS system EIIA component: IRL76_02575.
D-Fructose => D-Fructose 6-phosphate. ATP + D-Fructose <=> ADP + D-Fructose 6-phosphate (R00760, EC 2.7.1.4). Catalysed by fructokinase: IRL76_02455.

## Modules complete in this genome
UDP-Gal biosynthesis, Gal => UDP-Gal (M00554)
UDP-GlcNAc biosynthesis, prokaryotes, Fru-6P => UDP-GlcNAc (M00909)
UDP-MurNAc biosynthesis, Fru-6P => UDP-MurNAc (M00995)
UDP-GlcA/GalA biosynthesis, UDP-Glc => UDP-GlcA => UDP-GalA (M00999)
GDP-Man biosynthesis, Fru-6P => GDP-Man (M01000)
